498199.7 (emmamglass/ProbioticsAndWomensHealth): Glyoxylate and dicarboxylate metabolism
Organism: Dietzia cercidiphylli
13 reactions and 32 genes.
The model file names no subsystems; reactions are grouped by the subsystem or pathway that their identifiers have in BiGG, VMH, KEGG or MetaCyc, so a group may be only a fragment of its pathway.
The model names genes by KEGG entries, such as gom:D7316_03230. These are probably homologs, not this organism's own genes.

1. (3R)-3-Hydroxybutanoyl-CoA hydro-lyase (rxn30763_c), EC 4.2.1.55
   (R)-3-Hydroxybutanoyl-CoA <-> H2O + Crotonyl-CoA  (cytosol)
   Genes: gom:D7316_03230 or beo:BEH_17055 or dwd:DSCW_55620 or roa:Pd630_LPD06943

2. Phosphoglycolate Phosphatase, Glyoxysomal (rxn35247_c), EC 3.1.3.18
   2-Phosphoglycolate + H2O -> Glycolate + Phosphate  (cytosol)
   Genes: dpc:A6048_11695 or vdi:Vdis_0809 or cgy:CGLY_10085 or dpc:A6048_06005

3. (S)-2-Hydroxy-Acid Oxidase (rxn34231_c), EC 1.1.3.15
   O2 + Glycolate -> Glyoxalate + H2O2  (cytosol)
   Genes: diz:CT688_04250 or psea:WY02_23660

4. Glyoxylate Reductase (Nadp+) (rxn32871_c), EC 1.1.1.26, 1.1.1.79
   NADP + Glycolate <-> NADPH + Glyoxalate + H+  (cytosol)
   Genes: actn:L083_2737

5. ICL (rxn38159_c), EC 4.1.3.1
   D-threo-Isocitric acid <-> Succinate + Glyoxalate  (cytosol)
   Genes: dpc:A6048_14520

6. CAT (rxn31381_c), EC 1.11.1.21, 1.11.1.6
   2 H2O2 -> 2 H2O + O2  (cytosol)
   Genes: dpc:A6048_02270 or rsa:RSal33209_0845 or dpc:A6048_00360

7. Formyltetrahydrofolate Hydrolase (rxn32194_c), EC 3.5.1.10
   H2O + 10-Formyltetrahydrofolate <-> Formate + H+ + Tetrahydrofolate  (cytosol)
   Genes: diz:CT688_13825

8. Nad+ Oxidoreductase (rxn33328_c), EC 1.17.1.9, 1.2.1.2
   NAD + Formate -> NADH + CO2  (cytosol)
   Genes: aau:AAur_1023 or tpz:Tph_c08060 or ttr:Tter_1538 or mmed:Mame_01323

9. Aminomethyltransferase (rxn19763_c), EC 1.4.4.2, 1.8.1.4, 2.1.2.10
   NAD + Glycine + Tetrahydrofolate <-> NADH + CO2 + NH3 + 5-10-Methylenetetrahydrofolate  (cytosol)
   Genes: opr:Ocepr_1753 or pre:PCA10_14380 or sacc:EYD13_11790 or lic:LIC_11803 or dpc:A6048_07345 or diz:CT688_07445 or dpc:A6048_06135 or cthm:CFE_2278 or mmas:MYMAC_006077

10. rxn03440 (rxn03440_c), EC 4.2.1.148
   L-erythro-3-Methylmalyl-CoA <-> Mesaconyl-CoA + H2O  (cytosol)
   Genes: cyy:CPC19_06535

11. (2S)-ethylmalonyl-CoA epimerase (rxn16825_c), EC 5.1.99.1
   Ethylmalonyl-CoA <-> (2R)-ethylmalonyl-CoA  (cytosol)
   Genes: dpc:A6048_09795

12. Oxalate Decarboxylase (rxn34248_c), EC 4.1.1.2
   H+ + Oxalate -> CO2 + Formate  (cytosol)
   Genes: rpt:Rpal_1526

13. Glycolaldehyde Dehydrogenase (rxn31785_c), EC 1.2.1.21
   H2O + NAD + Glycolaldehyde -> NADH + 2 H+ + Glycolate  (cytosol)

Genes: gom:D7316_03230, beo:BEH_17055, dwd:DSCW_55620, roa:Pd630_LPD06943, dpc:A6048_11695, vdi:Vdis_0809, cgy:CGLY_10085, dpc:A6048_06005, aau:AAur_1023, tpz:Tph_c08060, ttr:Tter_1538, mmed:Mame_01323, opr:Ocepr_1753, pre:PCA10_14380, sacc:EYD13_11790, lic:LIC_11803, dpc:A6048_07345, diz:CT688_07445, dpc:A6048_06135, cthm:CFE_2278, mmas:MYMAC_006077, dpc:A6048_02270, rsa:RSal33209_0845, dpc:A6048_00360, diz:CT688_04250, psea:WY02_23660, diz:CT688_13825, cyy:CPC19_06535, dpc:A6048_09795, actn:L083_2737, dpc:A6048_14520, rpt:Rpal_1526